L-lysine degradation via saccharopine pathway in Fibrella aestuarina BUZ 2

Class: Amino-acid degradation. Proteins placed by automatic annotation (unreviewed entries).

Sub-pathway: glutaryl-CoA from L-lysine
Step 6 of 6: dihydrolipoyllysine-residue succinyltransferase (EC 2.3.1.61). Genes: FAES_1865 (I0K6X1)
  N(6)-[(R)-dihydrolipoyl]-L-lysyl-[protein] + succinyl-CoA = N(6)-[(R)-S(8)-succinyldihydrolipoyl]-L-lysyl-[protein] + CoA [RHEA:15213]
